Pathway: Phosphatidylinositol signaling system - Neomonachus schauinslandi (Hawaiian monk seal)
KEGG pathway nsu04070
Organism: Neomonachus schauinslandi (Hawaiian monk seal) (Eukaryotes > Animals > Mammals > Carnivora)
The steps and any description are KEGG's general ones. This genome's genes are matched to them by orthology.
Class: Environmental Information Processing > Signal transduction

Reactions:
1D-myo-Inositol 3-phosphate => myo-Inositol. 1D-myo-Inositol 3-phosphate + H2O <=> myo-Inositol + Orthophosphate (R01187, EC 3.1.3.25). Catalysed by myo-inositol-1(or 4)-monophosphatase: IMPA2 (110574356), IMPA1 (110578841).
myo-Inositol + CDP-diacylglycerol => 1-Phosphatidyl-D-myo-inositol. CDP-diacylglycerol + myo-Inositol <=> CMP + 1-Phosphatidyl-D-myo-inositol (R01802, EC 2.7.8.11). Catalysed by CDP-diacylglycerol--inositol 3-phosphatidyltransferase: CDIPT (110589854).
1-Phosphatidyl-D-myo-inositol => 1,2-Diacyl-sn-glycerol + Inositol 1-phosphate. 1-Phosphatidyl-D-myo-inositol + H2O <=> Inositol 1-phosphate + 1,2-Diacyl-sn-glycerol (R03332, EC 3.1.4.11). Catalysed by phosphatidylinositol phospholipase C, gamma-1: PLCG1 (110579324); phosphatidylinositol phospholipase C, delta: PLCD1 (110569662), PLCD3 (110573264), PLCD4 (110592179); phosphatidylinositol phospholipase C, beta: PLCB3 (110575943), PLCB1 (110579316), PLCB4 (110579349), PLCB2 (110585213); phosphatidylinositol phospholipase C, gamma-2: PLCG2 (110593864); phosphatidylinositol phospholipase C, epsilon: PLCE1 (110589716); phosphatidylinositol phospholipase C, zeta: PLCZ1 (110581000).
Inositol 1-phosphate => myo-Inositol. Inositol 1-phosphate + H2O <=> myo-Inositol + Orthophosphate (R01185, EC 3.1.3.25). Catalysed by myo-inositol-1(or 4)-monophosphatase: IMPA2, IMPA1.
1,2-Diacyl-sn-glycerol => Phosphatidate. ATP + 1,2-Diacyl-sn-glycerol <=> ADP + Phosphatidate (R02240, EC 2.7.1.107). Catalysed by diacylglycerol kinase (ATP): DGKQ (110569792), DGKD (110570923), DGKK (110571172), DGKZ (110576289), DGKA (110577752), DGKB (110579957), DGKG (110582360), DGKI (110582743), DGKH (110587622), DGKE (110593065).
Phosphatidate => CDP-diacylglycerol. CTP + Phosphatidate <=> Diphosphate + CDP-diacylglycerol (R01799, EC 2.7.7.41). Catalysed by phosphatidate cytidylyltransferase: CDS2 (110579326), CDS1 (110591439).
1-Phosphatidyl-D-myo-inositol => 1-Phosphatidyl-1D-myo-inositol 4-phosphate. ATP + 1-Phosphatidyl-D-myo-inositol <=> ADP + 1-Phosphatidyl-1D-myo-inositol 4-phosphate (R03361, EC 2.7.1.67). Catalysed by phosphatidylinositol 4-kinase A: PI4KA (110578341); phosphatidylinositol 4-kinase type 2: PI4K2B (110571307), PI4K2A (110589127); phosphatidylinositol 4-kinase B: PI4KB (110578513).
1-Phosphatidyl-1D-myo-inositol 4-phosphate => 1-Phosphatidyl-D-myo-inositol 4,5-bisphosphate. ATP + 1-Phosphatidyl-1D-myo-inositol 4-phosphate <=> ADP + 1-Phosphatidyl-D-myo-inositol 4,5-bisphosphate (R03469, EC 2.7.1.68). Catalysed by 1-phosphatidylinositol-4-phosphate 5-kinase: PIP5K1A (110578587), PIP5K1B (110584282), PIP5K1C (110594070).
1-Phosphatidyl-D-myo-inositol 4,5-bisphosphate => D-myo-Inositol 1,4,5-trisphosphate + 1,2-Diacyl-sn-glycerol. 1-Phosphatidyl-D-myo-inositol 4,5-bisphosphate + H2O <=> D-myo-Inositol 1,4,5-trisphosphate + 1,2-Diacyl-sn-glycerol (R03435, EC 3.1.4.11). Catalysed by phosphatidylinositol phospholipase C, gamma-1: PLCG1; phosphatidylinositol phospholipase C, delta: PLCD1, PLCD3, PLCD4; phosphatidylinositol phospholipase C, beta: PLCB3, PLCB1, PLCB4, PLCB2; phosphatidylinositol phospholipase C, gamma-2: PLCG2; phosphatidylinositol phospholipase C, epsilon: PLCE1; phosphatidylinositol phospholipase C, zeta: PLCZ1.
D-myo-Inositol 1,4,5-trisphosphate => 1D-myo-Inositol 1,4-bisphosphate. D-myo-Inositol 1,4,5-trisphosphate + H2O <=> 1D-myo-Inositol 1,4-bisphosphate + Orthophosphate (R03394, EC 3.1.3.56). Catalysed by inositol polyphosphate 5-phosphatase INPP5A: INPP5A (110592750).
1D-myo-Inositol 1,4-bisphosphate => myo-Inositol 4-phosphate. 1D-myo-Inositol 1,3,4-trisphosphate + H2O <=> D-myo-Inositol 3,4-bisphosphate + Orthophosphate (R03427, EC 3.1.3.57). Catalysed by inositol polyphosphate 1-phosphatase: INPP1 (110592377).
myo-Inositol 4-phosphate => myo-Inositol. myo-Inositol 4-phosphate + H2O <=> myo-Inositol + Orthophosphate (R01186, EC 3.1.3.25). Catalysed by myo-inositol-1(or 4)-monophosphatase: IMPA2, IMPA1.
D-myo-Inositol 1,4,5-trisphosphate => 1D-myo-Inositol 1,3,4,5-tetrakisphosphate. ATP + D-myo-Inositol 1,4,5-trisphosphate <=> ADP + 1D-myo-Inositol 1,3,4,5-tetrakisphosphate (R03433, EC 2.7.1.127). Catalysed by 1D-myo-inositol-triphosphate 3-kinase: ITPKB (110571399), ITPKA (110585426), ITPKC (110590181).
1D-myo-Inositol 1,3,4,5-tetrakisphosphate => 1D-myo-Inositol 1,3,4-trisphosphate. 1D-myo-Inositol 1,3,4,5-tetrakisphosphate + H2O <=> 1D-myo-Inositol 1,3,4-trisphosphate + Orthophosphate (R03430, EC 3.1.3.56). Catalysed by inositol polyphosphate 5-phosphatase INPP5A: INPP5A.
1D-myo-Inositol 1,3,4-trisphosphate => D-myo-Inositol 3,4-bisphosphate. 1D-myo-Inositol 1,4-bisphosphate + H2O <=> myo-Inositol 4-phosphate + Orthophosphate (R03393, EC 3.1.3.57). Catalysed by inositol polyphosphate 1-phosphatase: INPP1.
1D-myo-Inositol 1,3,4-trisphosphate => 1D-myo-Inositol 1,3,4,6-tetrakisphosphate. ATP + 1D-myo-Inositol 1,3,4-trisphosphate <=> ADP + 1D-myo-Inositol 1,3,4,6-tetrakisphosphate (R03429, EC 2.7.1.159). Catalysed by inositol-1,3,4-trisphosphate 5/6-kinase / inositol-tetrakisphosphate 1-kinase: ITPK1 (110571751).
1D-myo-Inositol 1,3,4,6-tetrakisphosphate => 1D-myo-Inositol 1,3,4,5,6-pentakisphosphate. ATP + 1D-myo-Inositol 1,3,4,6-tetrakisphosphate <=> ADP + 1D-myo-Inositol 1,3,4,5,6-pentakisphosphate (R03478, EC 2.7.1.140). Catalysed by inositol-polyphosphate multikinase: IPMK (110589375).
1D-myo-Inositol 1,3,4,5,6-pentakisphosphate => Phytic acid. Phytic acid + ADP <=> 1D-myo-Inositol 1,3,4,5,6-pentakisphosphate + ATP (R05202, EC 2.7.1.158). Catalysed by inositol-pentakisphosphate 2-kinase: IPPK (110584376).
Phytic acid => 1-Diphosinositol pentakisphosphate. ATP + Phytic acid <=> ADP + 1-Diphosinositol pentakisphosphate (R05799, EC 2.7.4.24). Catalysed by inositol-hexakisphosphate/diphosphoinositol-pentakisphosphate 1-kinase: PPIP5K1 (110585441), PPIP5K2 (110590708).
1-Diphosinositol pentakisphosphate => 1D-myo-Inositol 1,5-bis(diphosphate) 2,3,4,6-tetrakisphosphate. ATP + 1-Diphosinositol pentakisphosphate <=> ADP + 1D-myo-Inositol 1,5-bis(diphosphate) 2,3,4,6-tetrakisphosphate (R10548, EC 2.7.4.21). Catalysed by inositol-hexakisphosphate 5-kinase: IP6K3 (110575595), IP6K1 (110577540), IP6K2 (110577569).
Phytic acid => 5-PP-InsP5. ATP + Phytic acid <=> ADP + 5-PP-InsP5 (R09087, EC 2.7.4.21). Catalysed by inositol-hexakisphosphate 5-kinase: IP6K3, IP6K1, IP6K2.
5-PP-InsP5 => 1D-myo-Inositol 1,5-bis(diphosphate) 2,3,4,6-tetrakisphosphate. ATP + 5-PP-InsP5 <=> ADP + 1D-myo-Inositol 1,5-bis(diphosphate) 2,3,4,6-tetrakisphosphate (R08964, EC 2.7.4.24). Catalysed by inositol-hexakisphosphate/diphosphoinositol-pentakisphosphate 1-kinase: PPIP5K1, PPIP5K2.
1D-myo-Inositol 1,3,4-trisphosphate => D-myo-Inositol 1,3-bisphosphate. 1D-myo-Inositol 1,3,4-trisphosphate + H2O <=> D-myo-Inositol 1,3-bisphosphate + Orthophosphate (R10950, EC 3.1.3.66). Catalysed by inositol polyphosphate-4-phosphatase: INPP4B (110571212), INPP4A (110590352).
D-myo-Inositol 1,3-bisphosphate => Inositol 1-phosphate. D-myo-Inositol 1,3-bisphosphate + H2O <=> Inositol 1-phosphate + Orthophosphate (R03330, EC 3.1.3.64). Catalysed by myotubularin: MTM1 (110574637).
1D-myo-Inositol 1,3,4,5-tetrakisphosphate => 1D-myo-Inositol 1,3,4,5,6-pentakisphosphate. ATP + 1D-myo-Inositol 1,3,4,5-tetrakisphosphate <=> ADP + 1D-myo-Inositol 1,3,4,5,6-pentakisphosphate (R10953, EC 2.7.1.151). Catalysed by inositol-polyphosphate multikinase: IPMK.
D-myo-Inositol 1,4,5-trisphosphate => 1D-myo-Inositol 1,4,5,6-tetrakisphosphate. ATP + D-myo-Inositol 1,4,5-trisphosphate <=> ADP + 1D-myo-Inositol 1,4,5,6-tetrakisphosphate (R05800, EC 2.7.1.151). Catalysed by inositol-polyphosphate multikinase: IPMK.
1D-myo-Inositol 1,4,5,6-tetrakisphosphate => 1D-myo-Inositol 1,3,4,5,6-pentakisphosphate. ATP + 1D-myo-Inositol 1,4,5,6-tetrakisphosphate <=> ADP + 1D-myo-Inositol 1,3,4,5,6-pentakisphosphate (R05801, EC 2.7.1.151). Catalysed by inositol-polyphosphate multikinase: IPMK.
1-Phosphatidyl-D-myo-inositol 4,5-bisphosphate => 1-Phosphatidyl-1D-myo-inositol 4-phosphate. 1-Phosphatidyl-D-myo-inositol 4,5-bisphosphate + H2O <=> 1-Phosphatidyl-1D-myo-inositol 4-phosphate + Orthophosphate (R04404, EC 3.1.3.36). Catalysed by inositol polyphosphate 5-phosphatase INPP5B/F: INPP5B (110574918), OCRL (110576071); inositol polyphosphate 5-phosphatase INPP5E: INPP5E (110581267); synaptojanin: SYNJ1 (110570031), SYNJ2 (110583050).
1-Phosphatidyl-1D-myo-inositol 4-phosphate => 1-Phosphatidyl-1D-myo-inositol 3,4-bisphosphate. ATP + 1-Phosphatidyl-1D-myo-inositol 4-phosphate <=> ADP + 1-Phosphatidyl-1D-myo-inositol 3,4-bisphosphate (R05795, EC 2.7.1.154). Catalysed by phosphatidylinositol-4-phosphate 3-kinase: PIK3C2A (110576245), PIK3C2B (110577319), PIK3C2G (110580725); phosphoinositide-3-kinase regulatory subunit alpha/beta/delta: PIK3R2 (110574558), 110575009, PIK3R1 (110591287).
1-Phosphatidyl-1D-myo-inositol 3,4-bisphosphate => 1-Phosphatidyl-1D-myo-inositol 3-phosphate. D-myo-Inositol 3,4-bisphosphate + H2O <=> 1D-myo-Inositol 3-phosphate + Orthophosphate (R04372, EC 3.1.3.66). Catalysed by inositol polyphosphate-4-phosphatase: INPP4B, INPP4A.
1-Phosphatidyl-1D-myo-inositol 3-phosphate => 1-Phosphatidyl-D-myo-inositol. 1-Phosphatidyl-1D-myo-inositol 3-phosphate + H2O <=> 1-Phosphatidyl-D-myo-inositol + Orthophosphate (R03363, EC 3.1.3.64). Catalysed by myotubularin: MTM1.
1-Phosphatidyl-D-myo-inositol => 1-Phosphatidyl-1D-myo-inositol 3-phosphate. ATP + 1-Phosphatidyl-D-myo-inositol <=> ADP + 1-Phosphatidyl-1D-myo-inositol 3-phosphate (R03362, EC 2.7.1.137, 2.7.1.154). Catalysed by phosphatidylinositol 3-kinase: PIK3C3 (110577075); phosphatidylinositol-4-phosphate 3-kinase: PIK3C2A, PIK3C2B, PIK3C2G; phosphoinositide-3-kinase regulatory subunit alpha/beta/delta: PIK3R2, 110575009, PIK3R1.
1-Phosphatidyl-1D-myo-inositol 3,5-bisphosphate => 1-Phosphatidyl-1D-myo-inositol 5-phosphate. 1-Phosphatidyl-1D-myo-inositol 3,5-bisphosphate + H2O <=> 1-Phosphatidyl-1D-myo-inositol 5-phosphate + Orthophosphate (R10928, EC 3.1.3.95). Catalysed by myotubularin: MTM1; myotubularin-related protein 1/2: MTMR2 (110571024), MTMR1 (110574842); myotubularin-related protein 3/4: MTMR3 (110592566), MTMR4 (110593293); myotubularin-related protein 6/7/8: MTMR6 (110570336), MTMR7 (110584143); myotubularin-related protein 14: MTMR14 (110584779).
1-Phosphatidyl-1D-myo-inositol 5-phosphate => 1-Phosphatidyl-D-myo-inositol 4,5-bisphosphate. ATP + 1-Phosphatidyl-1D-myo-inositol 5-phosphate <=> ADP + 1-Phosphatidyl-D-myo-inositol 4,5-bisphosphate (R05803, EC 2.7.1.149). Catalysed by 1-phosphatidylinositol-5-phosphate 4-kinase: PIP4K2C (110577851), PIP4K2A (110586464), PIP4K2B (110593123).
1-Phosphatidyl-D-myo-inositol 4,5-bisphosphate => Phosphatidylinositol-3,4,5-trisphosphate. ATP + 1-Phosphatidyl-D-myo-inositol 4,5-bisphosphate <=> ADP + Phosphatidylinositol-3,4,5-trisphosphate (R04545, EC 2.7.1.153). Catalysed by phosphatidylinositol-4,5-bisphosphate 3-kinase catalytic subunit alpha/beta/delta: PIK3CB (110570825), PIK3CD (110575119), PIK3CA (110582352); phosphoinositide-3-kinase regulatory subunit alpha/beta/delta: PIK3R2, 110575009, PIK3R1.
1-Phosphatidyl-D-myo-inositol 4,5-bisphosphate => 1-Phosphatidyl-1D-myo-inositol 5-phosphate. 1-Phosphatidyl-D-myo-inositol 4,5-bisphosphate + H2O <=> 1-Phosphatidyl-1D-myo-inositol 5-phosphate + Orthophosphate (R08981, EC 3.1.3.78). Catalysed by phosphatidylinositol-4,5-bisphosphate 4-phosphatase: PIP4P2 (110578689), PIP4P1 (110585483).
Phosphatidylinositol-3,4,5-trisphosphate => 1-Phosphatidyl-1D-myo-inositol 3,4-bisphosphate. Phosphatidylinositol-3,4,5-trisphosphate + H2O <=> 1-Phosphatidyl-1D-myo-inositol 3,4-bisphosphate + Orthophosphate (R09827, EC 3.1.3.36, 3.1.3.86). Catalysed by inositol polyphosphate 5-phosphatase INPP5B/F: INPP5B, OCRL; phosphatidylinositol-3,4,5-trisphosphate 5-phosphatase 1: INPP5D (110570875); phosphatidylinositol-3,4,5-trisphosphate 5-phosphatase 2: INPPL1 (110593475); inositol polyphosphate 5-phosphatase INPP5E: INPP5E; synaptojanin: SYNJ1, SYNJ2.
1-Phosphatidyl-1D-myo-inositol 3,4-bisphosphate => 1-Phosphatidyl-1D-myo-inositol 4-phosphate. 1-Phosphatidyl-1D-myo-inositol 3,4-bisphosphate + H2O <=> 1-Phosphatidyl-1D-myo-inositol 4-phosphate + Orthophosphate (R06875, EC 3.1.3.64). Catalysed by myotubularin: MTM1.
1-Phosphatidyl-1D-myo-inositol 4-phosphate => 1,2-Diacyl-sn-glycerol + 1D-myo-Inositol 1,4-bisphosphate. 1-Phosphatidyl-1D-myo-inositol 4-phosphate + H2O <=> 1D-myo-Inositol 1,4-bisphosphate + 1,2-Diacyl-sn-glycerol (R10952, EC 3.1.4.11). Catalysed by phosphatidylinositol phospholipase C, gamma-1: PLCG1; phosphatidylinositol phospholipase C, delta: PLCD1, PLCD3, PLCD4; phosphatidylinositol phospholipase C, beta: PLCB3, PLCB1, PLCB4, PLCB2; phosphatidylinositol phospholipase C, gamma-2: PLCG2; phosphatidylinositol phospholipase C, epsilon: PLCE1; phosphatidylinositol phospholipase C, zeta: PLCZ1.
1-Phosphatidyl-1D-myo-inositol 4-phosphate => 1-Phosphatidyl-D-myo-inositol. 1-Phosphatidyl-1D-myo-inositol 4-phosphate + H2O <=> 1-Phosphatidyl-D-myo-inositol + Orthophosphate (R11680, EC 3.1.3.-). Catalysed by phosphatidylinositol 4-phosphatase: SACM1L (110574541); phosphatidylinositol 4-phosphatase: INPP5F (110589711).

Other genes on the map:
CALM1 (110571658): calmodulin-1 [K02183]
CALM3 (110572919): calmodulin-3 [K02183]
CALML6 (110575336): calmodulin-like protein 6 [K02183]
110580773: calmodulin-A-like [K02183]
CALML4 (110583920): LOW QUALITY PROTEIN: calmodulin-like protein 4 [K02183]
CALML5 (110586535): calmodulin-like protein 5 [K02183]
110586587: calmodulin-like protein 3 [K02183]
CALM2 (110590483): calmodulin-2 isoform X1 [K02183]
110592076: calmodulin-1-like [K02183]
110592156: calmodulin-like [K02183]
110592210: calmodulin-1-like [K02183]
PRKCA (110570410): protein kinase C alpha type [K02677; EC 2.7.11.13]
ITPR1 (110584934): inositol 1,4,5-trisphosphate receptor type 1 isoform X1 [K04958]
ITPR2 (110580957): inositol 1,4,5-trisphosphate receptor type 2 [K04959]
ITPR3 (110575641): inositol 1,4,5-trisphosphate receptor type 3 isoform X1 [K04960]
BPNT2 (110579049): Golgi-resident PAP phosphatase [K15759; EC 3.1.3.7]
PRKCB (110577506): protein kinase C beta type [K19662; EC 2.7.11.13]
PRKCG (110573626): protein kinase C gamma type [K19663; EC 2.7.11.13]
